L-tyrosine biosynthesis in Elaphomyces granulatus

Class: Amino-acid biosynthesis. Proteins placed by automatic annotation (unreviewed entries).

Sub-pathway: (4-hydroxyphenyl)pyruvate from prephenate (NADP(+) route)
Step 1 of 1: prephenate dehydrogenase (NADP(+)) (EC 1.3.1.13). Genes: Egran_03631 (A0A232LWW2)
  prephenate + NADP(+) = 3-(4-hydroxyphenyl)pyruvate + CO2 + NADPH [RHEA:21640]
